Pathway: Amino sugar and nucleotide sugar metabolism - Nitrincola iocasae
KEGG pathway nik00520
Organism: Nitrincola iocasae (Prokaryotes > Bacteria > other Gammaproteobacteria > Nitrincola)
Genes are placed on KEGG's reference pathway by orthology. The organism may not use every step.
Class: Metabolism > Glycan biosynthesis and metabolism

[UDP-MurNAc biosynthesis, Fru-6P => UDP-MurNAc (module M00995, complete in this genome)]
1. D-Fructose 6-phosphate => D-Glucosamine 6-phosphate. L-Glutamine + D-Fructose 6-phosphate <=> L-Glutamate + D-Glucosamine 6-phosphate (R00768, EC 2.6.1.16). Catalysed by glutamine---fructose-6-phosphate transaminase (isomerizing): glmS (F5I99_18390).
2. D-Glucosamine 6-phosphate <=> alpha-D-Glucosamine 1-phosphate. alpha-D-Glucosamine 1-phosphate <=> D-Glucosamine 6-phosphate (R02060, EC 5.4.2.10). Catalysed by phosphoglucosamine mutase: glmM (F5I99_02755).
3. alpha-D-Glucosamine 1-phosphate => N-Acetyl-alpha-D-glucosamine 1-phosphate. Acetyl-CoA + alpha-D-Glucosamine 1-phosphate <=> CoA + N-Acetyl-alpha-D-glucosamine 1-phosphate (R05332, EC 2.3.1.157). Catalysed by bifunctional UDP-N-acetylglucosamine pyrophosphorylase / glucosamine-1-phosphate N-acetyltransferase: glmU (F5I99_18395).
4. N-Acetyl-alpha-D-glucosamine 1-phosphate => UDP-N-acetyl-alpha-D-glucosamine. UTP + N-Acetyl-alpha-D-glucosamine 1-phosphate <=> Diphosphate + UDP-N-acetyl-alpha-D-glucosamine (R00416, EC 2.7.7.23). Catalysed by bifunctional UDP-N-acetylglucosamine pyrophosphorylase / glucosamine-1-phosphate N-acetyltransferase: glmU.
5. UDP-N-acetyl-alpha-D-glucosamine => UDP-N-acetyl-3-(1-carboxyvinyl)-D-glucosamine. Phosphoenolpyruvate + UDP-N-acetyl-alpha-D-glucosamine <=> UDP-N-acetyl-3-(1-carboxyvinyl)-D-glucosamine + Orthophosphate (R00660, EC 2.5.1.7). Catalysed by UDP-N-acetylglucosamine 1-carboxyvinyltransferase: murA (F5I99_13735).
6. UDP-N-acetyl-3-(1-carboxyvinyl)-D-glucosamine => UDP-N-acetylmuramate. UDP-N-acetylmuramate + NAD+ <=> UDP-N-acetyl-3-(1-carboxyvinyl)-D-glucosamine + NADH + H+ (R03191, EC 1.3.1.98). Catalysed by UDP-N-acetylmuramate dehydrogenase: murB (F5I99_08335). Alternatively: UDP-N-acetylmuramate + NADP+ <=> UDP-N-acetyl-3-(1-carboxyvinyl)-D-glucosamine + NADPH + H+ (R03192, EC 1.3.1.98). Catalysed by UDP-N-acetylmuramate dehydrogenase: murB.

[UDP-MurNAc biosynthesis, anhMurNAc => UDP-MurNAc (module M00996, complete in this genome)]
1. 1,6-Anhydro-N-acetyl-beta-muramate => N-Acetylmuramic acid 6-phosphate. ATP + 1,6-Anhydro-N-acetyl-beta-muramate + H2O <=> ADP + N-Acetylmuramic acid 6-phosphate (R12755, EC 2.7.1.170). Catalysed by anhydro-N-acetylmuramic acid kinase: F5I99_02945.
2. N-Acetylmuramic acid 6-phosphate => N-Acetylmuramate. N-Acetylmuramic acid 6-phosphate + H2O <=> N-Acetylmuramate + Orthophosphate (R11785, EC 3.1.3.105). Catalysed by N-acetyl-D-muramate 6-phosphate phosphatase: F5I99_03820.
3. N-Acetylmuramate => N-Acetylmuramic acid alpha-1-phosphate. N-Acetylmuramate + ATP <=> N-Acetylmuramic acid alpha-1-phosphate + ADP (R11024, EC 2.7.1.221). Catalysed by N-acetylmuramate 1-kinase: F5I99_13895.
4. N-Acetylmuramic acid alpha-1-phosphate => UDP-N-acetylmuramate. N-Acetylmuramic acid alpha-1-phosphate + UTP <=> UDP-N-acetylmuramate + Diphosphate (R11025, EC 2.7.7.99). Catalysed by N-acetyl-alpha-D-muramate 1-phosphate uridylyltransferase: F5I99_13890.

[UDP-Glc biosynthesis, Glc => UDP-Glc (module M00549, partly present)]
1. alpha-D-Glucose => alpha-D-Glucose 6-phosphate. Reaction R01786 or R02189. No gene is listed for this step.
2. alpha-D-Glucose 6-phosphate <=> D-Glucose 1-phosphate. D-Glucose 1-phosphate <=> alpha-D-Glucose 6-phosphate (R00959, EC 5.4.2.2). Catalysed by phosphoglucomutase: F5I99_07045; phosphomannomutase / phosphoglucomutase: F5I99_17820.
3. D-Glucose 1-phosphate <=> UDP-glucose. UTP + D-Glucose 1-phosphate <=> Diphosphate + UDP-glucose (R00289, EC 2.7.7.9). Catalysed by UTP--glucose-1-phosphate uridylyltransferase: galU (F5I99_13600).

[Further reactions]
- UDP-glucose => UDP-glucuronate. UDP-glucose + H2O + 2 NAD+ <=> UDP-glucuronate + 2 NADH + 2 H+ (R00286, EC 1.1.1.22). Catalysed by UDPglucose 6-dehydrogenase: F5I99_05270, F5I99_06980.
- D-Mannose 6-phosphate <=> D-Mannose 1-phosphate (R01818, EC 5.4.2.8). Catalysed by phosphomannomutase / phosphoglucomutase: F5I99_17820.
- UDP-glucose <=> UDP-alpha-D-galactose (R00291, EC 5.1.3.2). Catalysed by UDP-glucose 4-epimerase: galE (F5I99_06990).
- N-Acetyl-D-glucosamine => N-Acetyl-alpha-D-glucosamine 1-phosphate. N-Acetyl-D-glucosamine + ATP <=> N-Acetyl-alpha-D-glucosamine 1-phosphate + ADP (R08968, EC 2.7.1.162, 2.7.1.-). Catalysed by N-acetylmuramate 1-kinase: F5I99_13895.
- Chitobiose => N-Acetyl-D-glucosamine. Chitobiose + H2O <=> 2 N-Acetyl-D-glucosamine (R00022, EC 3.2.1.52). Catalysed by beta-N-acetylhexosaminidase: nagZ (F5I99_09800).
- alpha-D-Glucose 6-phosphate <=> beta-D-Fructose 6-phosphate (R02740, EC 5.3.1.9). Catalysed by glucose-6-phosphate isomerase: F5I99_06985.
- alpha-D-Glucose 6-phosphate <=> D-Fructose 6-phosphate (R13199, EC 5.3.1.9). Catalysed by glucose-6-phosphate isomerase: F5I99_06985.
- D-Glucose 1-phosphate => dTDP-glucose. dTTP + D-Glucose 1-phosphate <=> Diphosphate + dTDP-glucose (R02328, EC 2.7.7.24). Catalysed by glucose-1-phosphate thymidylyltransferase: rfbA (F5I99_06915).

[Modules complete in this genome]
- UDP-GlcNAc biosynthesis, prokaryotes, Fru-6P => UDP-GlcNAc (M00909)
- UDP-MurNAc biosynthesis, Fru-6P => UDP-MurNAc (M00995)
- UDP-MurNAc biosynthesis, anhMurNAc => UDP-MurNAc (M00996)
